Peptidoglycan biosynthesis in Shewanella sediminis HAW-EB3

Class: Cell wall biogenesis. Proteins placed by automatic annotation (unreviewed entries).

Member: glutamate racemase (EC 5.1.1.3). Genes: murI (Ssed_4337, A8G1G6)
  L-glutamate = D-glutamate [RHEA:12813]
Member: UDP-N-acetylmuramoyl-L-alanine--D-glutamate ligase (EC 6.3.2.9). Genes: murD (Ssed_0408, A8FQ98)
  UDP-N-acetyl-alpha-D-muramoyl-L-alanine + D-glutamate + ATP = UDP-N-acetyl-alpha-D-muramoyl-L-alanyl-D-glutamate + ADP + phosphate + H(+) [RHEA:16429]
Member: peptidoglycan glycosyltransferase (EC 2.4.99.28). Genes: mrdB (Ssed_3486, A8FZ17), Ssed_3894 (A8G075), Ssed_4271 (A8G1A2)
  [GlcNAc-(1->4)-Mur2Ac(oyl-L-Ala-gamma-D-Glu-L-Lys-D-Ala-D-Ala)](n)-di-trans,octa-cis-undecaprenyl diphosphate + beta-D-GlcNAc-(1->4)-Mur2Ac(oyl-L-Ala-gamma-D-Glu-L-Lys-D-Ala-D-Ala)-di-trans,octa-cis-undecaprenyl diphosphate = [GlcNAc-(1->4)-Mur2Ac(oyl-L-Ala-gamma-D-Glu-L-Lys-D-Ala-D-Ala)](n+1)-di-trans,octa-cis-undecaprenyl diphosphate + di-trans,octa-cis-undecaprenyl diphosphate + H(+) [RHEA:23708]
Member: UDP-N-acetylmuramoyl-tripeptide--D-alanyl-D-alanine ligase (EC 6.3.2.10). Genes: murF (Ssed_0406, A8FQ96)
  D-alanyl-D-alanine + UDP-N-acetyl-alpha-D-muramoyl-L-alanyl-gamma-D-glutamyl-meso-2,6-diaminopimelate + ATP = UDP-N-acetyl-alpha-D-muramoyl-L-alanyl-gamma-D-glutamyl-meso-2,6-diaminopimeloyl-D-alanyl-D-alanine + ADP + phosphate + H(+) [RHEA:28374]
Other members. Genes: ftsI (Ssed_0404, A8FQ94), murE (Ssed_0405, A8FQ95), Ssed_1082 (A8FS70), murJ (Ssed_1192, A8FSI0), Ssed_1820 (A8FUA8), Ssed_2377 (A8FVW3), Ssed_2451 (A8FW37), mrdA (Ssed_3485, A8FZ16), Ssed_3489 (A8FZ20)
